Pathway: O-Antigen nucleotide sugar biosynthesis - Podospora bellae-mahoneyi
KEGG pathway pbel00541
Organism: Podospora bellae-mahoneyi (Eukaryotes > Fungi > Ascomycetes > Sordariomycetes)
The steps and any description are KEGG's general ones. This genome's genes are matched to them by orthology.
Only part of this genome's gene assignments is listed here.
Class: Metabolism > Glycan biosynthesis and metabolism

## Reactions
  UDP-glucose => UDP-glucuronate. UDP-glucose + H2O + 2 NAD+ <=> UDP-glucuronate + 2 NADH + 2 H+ (R00286, EC 1.1.1.22). Catalysed by UDPglucose 6-dehydrogenase: QC761_703360.
  D-Mannose 1-phosphate <=> GDP-mannose. GTP + D-Mannose 1-phosphate <=> Diphosphate + GDP-mannose (R00885, EC 2.7.7.13). Catalysed by mannose-1-phosphate guanylyltransferase: QC761_405270, MPG1 (QC761_407730).
  Ferricytochrome b5 => Ferrocytochrome b5. NADH + 2 Ferricytochrome b5 <=> NAD+ + 2 Ferrocytochrome b5 + H+ (R00100, EC 1.6.2.2). Catalysed by cytochrome-b5 reductase: QC761_0048720, MCR1 (QC761_111620), CBR1 (QC761_702590).
  N-Acetyl-alpha-D-glucosamine 1-phosphate => UDP-N-acetyl-alpha-D-glucosamine. UTP + N-Acetyl-alpha-D-glucosamine 1-phosphate <=> Diphosphate + UDP-N-acetyl-alpha-D-glucosamine (R00416, EC 2.7.7.23). Catalysed by UDP-N-acetylglucosamine/UDP-N-acetylgalactosamine diphosphorylase: UAP1 (QC761_102280).
